Multi-process regulation > UPR (Unfolded Protein Response) signalling > S1P/S2P-bZIP17/28 pathway > transcription factor (bZIP17/28)
Gossypium hirsutum, MapMan bin assignment (PLAZA 5.0)

Identifier: 27.11.2.3
Parent bin: Multi-process regulation > UPR (Unfolded Protein Response) signalling > S1P/S2P-bZIP17/28 pathway

Genes assigned to this bin (2):
- Gohir.A13G001500
- Gohir.D13G000900
